Nucleotide metabolism > purines > catabolism > S-allantoin synthase (TTL)
Oryza alta, MapMan bin assignment (PLAZA 5.0)

Identifier: 6.1.5.6
Parent bin: Nucleotide metabolism > purines > catabolism

Genes assigned to this bin (2):
- GWHGAZTO024399
- GWHGAZTO074504
